Selenocysteinyl-tRNA(Sec) biosynthesis in Aeromicrobium camelliae

Class: Aminoacyl-tRNA biosynthesis. Proteins placed by automatic annotation (unreviewed entries).

Sub-pathway: L-seryl-tRNA(Sec) from L-serine and tRNA(Sec)
Step 1 of 1: serine--tRNA ligase (EC 6.1.1.11). Genes: serS (EHW97_04885, A0A3N6WVK1)
  tRNA(Sec) + L-serine + ATP = L-seryl-tRNA(Sec) + AMP + diphosphate + H(+) [RHEA:42580]
  tRNA(Ser) + L-serine + ATP = L-seryl-tRNA(Ser) + AMP + diphosphate + H(+) [RHEA:12292]
